Organism: Bacteroides sp. 2_1_22
Category: Metabolite Pathway / Metabolic
Propagated by homology from SMP0000941

## Description
The sulfur metabolism pathway starts in three possible ways. The first is the uptake of sulfate through an active transport reaction via a sulfate transport system containing an ATP-binding protein which hydrolyses ATP. Sulfate is converted by the sulfate adenylyltransferase enzymatic complex to adenosine phosphosulfate through the addition of adenine from a molecule of ATP, along with one phosphate group. Adenosine phosphosulfate is further converted to phoaphoadenosine phosphosulfate through an ATP hydrolysis and dehydrogenation reaction by the adenylyl-sulfate kinase. Phoaphoadenosine phosphosulfate is finally dehydrogenated and converted to sulfite by phosphoadenosine phosphosulfate reductase. This reaction requires magnesium, and adenosine 3',5'-diphosphate is the bi-product. A thioredoxin is also oxidized. Sulfite can also be produced from the dehydrogenation of cyanide along with the conversion of thiosulfate to thiocyanate by the thiosulfate sulfurtransferase enzymatic complex. Sulfite next undergoes a series of reactions that lead to the production of pyruvic acid, which is a precursor for pathways such as gluconeogenesis. The first reaction in this series is the conversion of sulfite to hydrogen sulfide through hygrogenation and the deoxygenation of sulfite to form a water molecule. The reaction is catalyzed by the sulfite reductase [NADPH] flavoprotein alpha and beta components. Siroheme, 4Fe-4S, flavin mononucleotide, and FAD function as cofactors or prosthetic groups. Hydrogen sulfide next undergoes dehydrogenation in a reversible reaction to form L-Cysteine and acetic acid, via the cysteine synthase complex and the coenzyme pyridoxal 5'-phosphate. L-Cysteine is dehydrogenated and converted to 2-aminoacrylic acid (a bronsted acid) and hydrogen sulfide(which may be reused) by a larger enzymatic complex composed of cysteine synthase A/B, protein malY, cystathionine-β-lyase, and tryptophanase, along with the coenzyme pyridoxal 5'-phosphate. 2-aminoacrylic acid isomerizes to 2-iminopropanoate, which along with a water molecule and a hydrogen ion is lastly converted to pyruvic acid and ammonium in a spontaneous fashion. The second possible initial starting point for sulfur metabolism is the import of taurine(an alternate sulfur source) into the cytoplasm via the taurine ABC transporter complex. Taurine, oxoglutaric acid, and oxygen are converted to sulfite by the alpha-ketoglutarate-dependent taurine dioxygenase. Carbon dioxide, succinic acid, and aminoacetaldehyde are bi-products of this reaction. Sulfite next enters pyruvic acid synthesis as already described. The third variant of sulfur metabolism starts with the import of an alkyl sulfate, in this case 1-butanesulfonate, into the cytoplasm via an aliphatic sulfonate ABC transporter complex which hydrolyses ATP. 1-butanesulfonate is dehydrogenated and along with oxygen is converted to sulfite and betaine aldehyde by the FMNH2-dependent alkanesulfonate monooxygenase enzyme. Water and flavin mononucleotide(which is used in a subsequent reaction as a prosthetic group) are also produced. Sulfite is next converted to pyruvic acid by the process already described.

## Reactions among these elements
1. 2-Aminoacrylic acid => 2-iminopropanoate
2. 2-iminopropanoate + Water + Hydrogen Ion => Ammonium + Pyruvic acid
3. O-Acetylserine + Hydrogen sulfide => Hydrogen Ion + Acetic acid + L-Cysteine; catalyst: cysteine synthase
4. O-Acetylserine => Hydrogen Ion + Acetic acid + L-Cysteine; catalyst: cysteine synthase
5. Adenosine triphosphate + Adenosine phosphosulfate => Adenosine diphosphate + Phosphoadenosine phosphosulfate; catalyst: Adenylyl-sulfate kinase

## Compounds and other labels in the diagram
2-Aminoacrylic acid; 2-iminopropanoate; 3-(N-morpholino)propanesulfonate; Acetic acid; Acetylhomoserine; Adenosine 3',5'-diphosphate; Adenosine phosphosulfate; Aminoacetaldehyde; Ammonium; Cyanide; Disulfide ; Flavin Mononucleotide; FMNH2; Glycine; Hydrogen sulfide; L-Cysteine; Magnesium; NADP; NADPH; O-Acetylserine; oxidized thioredoxin ; Oxoglutaric acid; Phosphoadenosine phosphosulfate; Protein; Pyridine; Pyridoxal 5'-phosphate; Pyruvic acid; reduced thioredoxin; Succinic acid; Sulfate; Sulfite; Taurine; Thiocyanate; Thiosulfate; Betaine aldehyde

Pathway: Sulfur Metabolism (Propanesulfonate) (SMP0422331)